Iron-sulfur cluster biosynthesis in Paraglaciecola psychrophila 170

Class: Cofactor biosynthesis. Proteins placed by automatic annotation (unreviewed entries).

Member: cysteine desulfurase (EC 2.8.1.7). Genes: iscS (C427_4116, K6Z2I0)
  (sulfur carrier)-H + L-cysteine = (sulfur carrier)-SH + L-alanine [RHEA:43892]
